MapMan bin: Lipid metabolism > fatty acid biosynthesis > endoplasmic reticulum-localized fatty acid elongase (FAE) system > very long chain fatty acid elongation > catalytic protein (CER2)
Species: Trifolium pratense
Database: MapMan bin assignment (PLAZA 5.0)
Identifier: 5.1.6.2.1
Parent bin: Lipid metabolism > fatty acid biosynthesis > endoplasmic reticulum-localized fatty acid elongase (FAE) system > very long chain fatty acid elongation

Genes assigned to this bin (3):
- TPR.G11863
- TPR.G6345
- TPR.G9023
